# Fatty acid elongation - Bos taurus (cow)
KEGG pathway bta00062
Organism: Bos taurus (cow) (Eukaryotes > Animals > Mammals > Artiodactyla)
Genes are placed on KEGG's reference pathway by orthology. The organism may not use every step.
Class: Metabolism > Lipid metabolism

[Fatty acid elongation in mitochondria (module M00085, complete in this genome)]
Step 1: Acyl-CoA + Acetyl-CoA => 3-Oxoacyl-CoA. Acyl-CoA + Acetyl-CoA <=> CoA + 3-Oxoacyl-CoA (R00391, EC 2.3.1.16). Catalysed by acetyl-CoA acyltransferase 2: ACAA2 (522006); acetyl-CoA acyltransferase: HADHB (281811).
Step 2: 3-Oxoacyl-CoA <=> (3S)-3-Hydroxyacyl-CoA. (3S)-3-Hydroxyacyl-CoA + NAD+ <=> 3-Oxoacyl-CoA + NADH + H+ (R01778, EC 1.1.1.211, 1.1.1.35). Catalysed by 3-hydroxyacyl-CoA dehydrogenase: HADH (532785); enoyl-CoA hydratase / long-chain 3-hydroxyacyl-CoA dehydrogenase: HADHA (281810).
Step 3: (3S)-3-Hydroxyacyl-CoA <=> trans-2,3-Dehydroacyl-CoA. (3S)-3-Hydroxyacyl-CoA <=> trans-2,3-Dehydroacyl-CoA + H2O (R02685, EC 4.2.1.17). Catalysed by enoyl-CoA hydratase: ECHS1 (281748); enoyl-CoA hydratase / long-chain 3-hydroxyacyl-CoA dehydrogenase: HADHA.
Step 4: trans-2,3-Dehydroacyl-CoA => Acyl-CoA. Acyl-CoA + NADP+ <=> trans-2,3-Dehydroacyl-CoA + NADPH + H+ (R07162, EC 1.3.1.38). Catalysed by mitochondrial enoyl-[acyl-carrier protein] reductase / trans-2-enoyl-CoA reductase: MECR (353301).
Step 5: From the substrate of step 1: Butanoyl-CoA + Acetyl-CoA => 3-Oxohexanoyl-CoA. Acetyl-CoA + Butanoyl-CoA <=> CoA + 3-Oxohexanoyl-CoA (R01177, EC 2.3.1.16). Catalysed by acetyl-CoA acyltransferase 2: ACAA2; acetyl-CoA acyltransferase: HADHB.
Step 6: 3-Oxohexanoyl-CoA <=> (S)-Hydroxyhexanoyl-CoA. (S)-Hydroxyhexanoyl-CoA + NAD+ <=> 3-Oxohexanoyl-CoA + NADH + H+ (R04748, EC 1.1.1.211, 1.1.1.35). Catalysed by 3-hydroxyacyl-CoA dehydrogenase: HADH; enoyl-CoA hydratase / long-chain 3-hydroxyacyl-CoA dehydrogenase: HADHA.
Step 7: (S)-Hydroxyhexanoyl-CoA <=> trans-Hex-2-enoyl-CoA. (S)-Hydroxyhexanoyl-CoA <=> trans-Hex-2-enoyl-CoA + H2O (R04749, EC 4.2.1.17). Catalysed by enoyl-CoA hydratase: ECHS1; enoyl-CoA hydratase / long-chain 3-hydroxyacyl-CoA dehydrogenase: HADHA.
Step 8: trans-Hex-2-enoyl-CoA => Hexanoyl-CoA. trans-Hex-2-enoyl-CoA + NADPH + H+ <=> Hexanoyl-CoA + NADP+ (R06985, EC 1.3.1.38). Catalysed by mitochondrial enoyl-[acyl-carrier protein] reductase / trans-2-enoyl-CoA reductase: MECR.
Step 9: Hexanoyl-CoA + Acetyl-CoA => 3-Oxooctanoyl-CoA. Hexanoyl-CoA + Acetyl-CoA <=> CoA + 3-Oxooctanoyl-CoA (R04747, EC 2.3.1.16). Catalysed by acetyl-CoA acyltransferase 2: ACAA2; acetyl-CoA acyltransferase: HADHB.
Step 10: 3-Oxooctanoyl-CoA <=> (S)-3-Hydroxyoctanoyl-CoA. (S)-3-Hydroxyoctanoyl-CoA + NAD+ <=> 3-Oxooctanoyl-CoA + NADH + H+ (R04745, EC 1.1.1.211, 1.1.1.35). Catalysed by 3-hydroxyacyl-CoA dehydrogenase: HADH; enoyl-CoA hydratase / long-chain 3-hydroxyacyl-CoA dehydrogenase: HADHA.
Step 11: (S)-3-Hydroxyoctanoyl-CoA <=> trans-Oct-2-enoyl-CoA. (S)-3-Hydroxyoctanoyl-CoA <=> trans-Oct-2-enoyl-CoA + H2O (R04746, EC 4.2.1.17). Catalysed by enoyl-CoA hydratase: ECHS1; enoyl-CoA hydratase / long-chain 3-hydroxyacyl-CoA dehydrogenase: HADHA.
Step 12: trans-Oct-2-enoyl-CoA => Octanoyl-CoA. Octanoyl-CoA + NADP+ <=> trans-Oct-2-enoyl-CoA + NADPH + H+ (R03776, EC 1.3.1.38). Catalysed by mitochondrial enoyl-[acyl-carrier protein] reductase / trans-2-enoyl-CoA reductase: MECR.
Step 13: Octanoyl-CoA + Acetyl-CoA => 3-Oxodecanoyl-CoA. Octanoyl-CoA + Acetyl-CoA <=> CoA + 3-Oxodecanoyl-CoA (R03778, EC 2.3.1.16). Catalysed by acetyl-CoA acyltransferase 2: ACAA2; acetyl-CoA acyltransferase: HADHB.
Step 14: 3-Oxodecanoyl-CoA <=> (S)-Hydroxydecanoyl-CoA. (S)-Hydroxydecanoyl-CoA + NAD+ <=> 3-Oxodecanoyl-CoA + NADH + H+ (R04743, EC 1.1.1.211, 1.1.1.35). Catalysed by 3-hydroxyacyl-CoA dehydrogenase: HADH; enoyl-CoA hydratase / long-chain 3-hydroxyacyl-CoA dehydrogenase: HADHA.
Step 15: (S)-Hydroxydecanoyl-CoA <=> trans-Dec-2-enoyl-CoA. (S)-Hydroxydecanoyl-CoA <=> trans-Dec-2-enoyl-CoA + H2O (R04744, EC 4.2.1.17). Catalysed by enoyl-CoA hydratase: ECHS1; enoyl-CoA hydratase / long-chain 3-hydroxyacyl-CoA dehydrogenase: HADHA.
Step 16: trans-Dec-2-enoyl-CoA => Decanoyl-CoA. Decanoyl-CoA + NADP+ <=> trans-Dec-2-enoyl-CoA + NADPH + H+ (R04753, EC 1.3.1.38). Catalysed by mitochondrial enoyl-[acyl-carrier protein] reductase / trans-2-enoyl-CoA reductase: MECR.
Step 17: Decanoyl-CoA + Acetyl-CoA => 3-Oxododecanoyl-CoA. Decanoyl-CoA + Acetyl-CoA <=> CoA + 3-Oxododecanoyl-CoA (R04742, EC 2.3.1.16). Catalysed by acetyl-CoA acyltransferase 2: ACAA2; acetyl-CoA acyltransferase: HADHB.
Step 18: 3-Oxododecanoyl-CoA <=> (S)-3-Hydroxydodecanoyl-CoA. (S)-3-Hydroxydodecanoyl-CoA + NAD+ <=> 3-Oxododecanoyl-CoA + NADH + H+ (R04741, EC 1.1.1.211, 1.1.1.35). Catalysed by 3-hydroxyacyl-CoA dehydrogenase: HADH; enoyl-CoA hydratase / long-chain 3-hydroxyacyl-CoA dehydrogenase: HADHA.
Step 19: (S)-3-Hydroxydodecanoyl-CoA <=> 2-trans-Dodecenoyl-CoA. (S)-3-Hydroxydodecanoyl-CoA <=> 2-trans-Dodecenoyl-CoA + H2O (R04170, EC 4.2.1.17). Catalysed by enoyl-CoA hydratase: ECHS1; enoyl-CoA hydratase / long-chain 3-hydroxyacyl-CoA dehydrogenase: HADHA.
Step 20: 2-trans-Dodecenoyl-CoA => Lauroyl-CoA. Lauroyl-CoA + NADP+ <=> 2-trans-Dodecenoyl-CoA + NADPH + H+ (R03856, EC 1.3.1.38). Catalysed by mitochondrial enoyl-[acyl-carrier protein] reductase / trans-2-enoyl-CoA reductase: MECR.
Step 21: Lauroyl-CoA + Acetyl-CoA => 3-Oxotetradecanoyl-CoA. Lauroyl-CoA + Acetyl-CoA <=> CoA + 3-Oxotetradecanoyl-CoA (R03858, EC 2.3.1.16). Catalysed by acetyl-CoA acyltransferase 2: ACAA2; acetyl-CoA acyltransferase: HADHB.
Step 22: 3-Oxotetradecanoyl-CoA <=> (S)-3-Hydroxytetradecanoyl-CoA. (S)-3-Hydroxytetradecanoyl-CoA + NAD+ <=> 3-Oxotetradecanoyl-CoA + NADH (R04739, EC 1.1.1.211, 1.1.1.35). Catalysed by 3-hydroxyacyl-CoA dehydrogenase: HADH; enoyl-CoA hydratase / long-chain 3-hydroxyacyl-CoA dehydrogenase: HADHA.
Step 23: (S)-3-Hydroxytetradecanoyl-CoA <=> trans-Tetradec-2-enoyl-CoA. (S)-3-Hydroxytetradecanoyl-CoA <=> trans-Tetradec-2-enoyl-CoA + H2O (R04740, EC 4.2.1.17). Catalysed by enoyl-CoA hydratase: ECHS1; enoyl-CoA hydratase / long-chain 3-hydroxyacyl-CoA dehydrogenase: HADHA.
Step 24: trans-Tetradec-2-enoyl-CoA => Tetradecanoyl-CoA. Tetradecanoyl-CoA + NADP+ <=> trans-Tetradec-2-enoyl-CoA + NADPH + H+ (R03989, EC 1.3.1.38). Catalysed by mitochondrial enoyl-[acyl-carrier protein] reductase / trans-2-enoyl-CoA reductase: MECR.
Step 25: Tetradecanoyl-CoA + Acetyl-CoA => 3-Oxopalmitoyl-CoA. Tetradecanoyl-CoA + Acetyl-CoA <=> CoA + 3-Oxopalmitoyl-CoA (R03991, EC 2.3.1.16). Catalysed by acetyl-CoA acyltransferase 2: ACAA2; acetyl-CoA acyltransferase: HADHB.
Step 26: 3-Oxopalmitoyl-CoA <=> (S)-3-Hydroxyhexadecanoyl-CoA. (S)-3-Hydroxyhexadecanoyl-CoA + NAD+ <=> 3-Oxopalmitoyl-CoA + NADH + H+ (R04737, EC 1.1.1.211, 1.1.1.35). Catalysed by 3-hydroxyacyl-CoA dehydrogenase: HADH; enoyl-CoA hydratase / long-chain 3-hydroxyacyl-CoA dehydrogenase: HADHA.
Step 27: (S)-3-Hydroxyhexadecanoyl-CoA <=> trans-Hexadec-2-enoyl-CoA. (S)-3-Hydroxyhexadecanoyl-CoA <=> trans-Hexadec-2-enoyl-CoA + H2O (R04738, EC 4.2.1.17). Catalysed by enoyl-CoA hydratase: ECHS1; enoyl-CoA hydratase / long-chain 3-hydroxyacyl-CoA dehydrogenase: HADHA.
Step 28: trans-Hexadec-2-enoyl-CoA => Palmitoyl-CoA. Palmitoyl-CoA + NADP+ <=> trans-Hexadec-2-enoyl-CoA + NADPH + H+ (R01278, EC 1.3.1.38). Catalysed by mitochondrial enoyl-[acyl-carrier protein] reductase / trans-2-enoyl-CoA reductase: MECR.

[Further reactions]
  Palmitoyl-CoA => Hexadecanoic acid. Palmitoyl-CoA + H2O <=> CoA + Hexadecanoic acid (R01274, EC 3.1.2.2, 3.1.2.22). Catalysed by acyl-coenzyme A thioesterase 1/2/4: ACOT2 (511033), ACOT4 (511431), 785383, 512541; palmitoyl-protein thioesterase: PPT1 (281421), PPT2 (516797); acyl-coenzyme A thioesterase 7: ACOT7 (514788).
  Malonyl-CoA + Very-long-chain acyl-CoA => Very-long-chain 3-oxoacyl-CoA. Very-long-chain acyl-CoA + Malonyl-CoA <=> Very-long-chain 3-oxoacyl-CoA + CO2 + CoA (R10825, EC 2.3.1.199). Catalysed by elongation of very long chain fatty acids protein 6: ELOVL6 (533333); elongation of very long chain fatty acids protein 2: ELOVL2 (615756); elongation of very long chain fatty acids protein 5: ELOVL5 (617293); elongation of very long chain fatty acids protein 1: ELOVL1 (540348); elongation of very long chain fatty acids protein 3: ELOVL3 (539782); elongation of very long chain fatty acids protein 4: ELOVL4 (532015); elongation of very long chain fatty acids protein 7: ELOVL7 (614096).
  Very-long-chain 3-oxoacyl-CoA => Very-long-chain (3R)-3-hydroxyacyl-CoA. Very-long-chain (3R)-3-hydroxyacyl-CoA + NADP+ <=> Very-long-chain 3-oxoacyl-CoA + NADPH + H+ (R10826, EC 1.1.1.330). Catalysed by 17beta-estradiol 17-dehydrogenase / very-long-chain 3-oxoacyl-CoA reductase: HSD17B12 (789567), 508455.
  Very-long-chain (3R)-3-hydroxyacyl-CoA => Very-long-chain trans-2,3-dehydroacyl-CoA. Very-long-chain (3R)-3-hydroxyacyl-CoA <=> Very-long-chain trans-2,3-dehydroacyl-CoA + H2O (R10827, EC 4.2.1.134). Catalysed by very-long-chain (3R)-3-hydroxyacyl-CoA dehydratase: HACD2 (613886), HACD1 (615191), HACD4 (618814), HACD3 (100125237).
  Very-long-chain trans-2,3-dehydroacyl-CoA => Long-chain acyl-CoA. Very-long-chain acyl-CoA + NADP+ <=> Very-long-chain trans-2,3-dehydroacyl-CoA + NADPH + H+ (R10828, EC 1.3.1.93). Catalysed by very-long-chain enoyl-CoA reductase: TECR (614105).
  Long-chain acyl-CoA => Long-chain fatty acid. Long-chain acyl-CoA + H2O <=> Long-chain fatty acid + CoA (R09450, EC 3.1.2.2). Catalysed by acyl-coenzyme A thioesterase 1/2/4: ACOT2, ACOT4, 785383, 512541; acyl-coenzyme A thioesterase THEM4: THEM4 (787270); acyl-coenzyme A thioesterase 7: ACOT7; acyl-coenzyme A thioesterase THEM5: THEM5 (525765).

[Compounds on the reference map, across all species]
Acetyl-CoA; Acyl-CoA; Malonyl-CoA; Butanoyl-CoA; Palmitoyl-CoA; Fatty acid; Hexadecanoic acid; 3-Oxoacyl-CoA; 2,3-Dehydroacyl-CoA; Long-chain fatty acid; (3S)-3-Hydroxyacyl-CoA; trans-2,3-Dehydroacyl-CoA; Lauroyl-CoA; Octanoyl-CoA; Tetradecanoyl-CoA; Long-chain acyl-CoA; 2-trans-Dodecenoyl-CoA; (S)-3-Hydroxyhexadecanoyl-CoA; 3-Oxopalmitoyl-CoA; (S)-3-Hydroxytetradecanoyl-CoA; 3-Oxotetradecanoyl-CoA; (S)-3-Hydroxydodecanoyl-CoA; 3-Oxododecanoyl-CoA; (S)-Hydroxydecanoyl-CoA; 3-Oxodecanoyl-CoA; (S)-3-Hydroxyoctanoyl-CoA; 3-Oxooctanoyl-CoA; (S)-Hydroxyhexanoyl-CoA; 3-Oxohexanoyl-CoA; Hexanoyl-CoA; trans-Hex-2-enoyl-CoA; trans-Hexadec-2-enoyl-CoA; trans-Tetradec-2-enoyl-CoA; Decanoyl-CoA; trans-Dec-2-enoyl-CoA; trans-Oct-2-enoyl-CoA; Very-long-chain acyl-CoA; Very-long-chain 3-oxoacyl-CoA; Very-long-chain (3R)-3-hydroxyacyl-CoA; Very-long-chain trans-2,3-dehydroacyl-CoA

[Modules complete in this genome]
  Fatty acid elongation in endoplasmic reticulum (M00415)
  Fatty acid elongation in mitochondria (M00085)

[Related pathways]
  Fatty acid degradation

[References]
  Seubert W et al. On the mechanism of malonyl-CoA-independent fatty acid synthesis. I. The mechanism of elongation of long-chain fatty acids by acetyl-CoA. Biochim Biophys Acta 164:498-517 (1968) PMID:4387390
  El-Fakhri M and Middleton B. The existence of an inner-membrane-bound, long acyl-chain-specific 3-hydroxyacyl-CoA dehydrogenase in mammalian mitochondria. Biochim Biophys Acta 713:270-9 (1982) PMID:7150615
  Cassagne C et al. Biosynthesis of very long chain fatty acids in higher plants. Prog Lipid Res 33:55-69 (1994) PMID:8190743
  Jakobsson A et al. Fatty acid elongases in mammals: their regulation and roles in metabolism. Prog Lipid Res 45:237-49 (2006) doi:10.1016/j.plipres.2006.01.004
  Blacklock BJ and Jaworski JG. Substrate specificity of Arabidopsis 3-ketoacyl-CoA synthases. Biochem Biophys Res Commun 346:583-90 (2006) doi:10.1016/j.bbrc.2006.05.162
  Shepherd T and Wynne Griffiths D. The effects of stress on plant cuticular waxes. New Phytol 171:469-99 (2006) doi:10.1111/j.1469-8137.2006.01826.x
  Riezman H. The long and short of fatty acid synthesis. Cell 130:587-8 (2007) doi:10.1016/j.cell.2007.08.008
  Raffaele S et al. Very long chain fatty acid and lipid signaling in the response of plants to pathogens. Plant Signal Behav 4:94-9 (2009) doi:10.4161/psb.4.2.7580
